# Cyanoamino acid metabolism - Flammeovirga pectinis
KEGG pathway fll00460
Organism: Flammeovirga pectinis (Prokaryotes > Bacteria > Bacteroidota > Flammeovirga)
Projected from a reference pathway through KEGG orthologs, so not all of it need apply to this organism.
Only part of this genome's gene assignments is listed here.
Class: Metabolism > Metabolism of other amino acids

Reactions
  3-Cyano-L-alanine => gamma-Glutamyl-beta-cyanoalanine. 3-Cyano-L-alanine + L-Glutamate <=> gamma-Glutamyl-beta-cyanoalanine + H2O (R03970, EC 2.3.2.2). Catalysed by gamma-glutamyltranspeptidase / glutathione hydrolase: ggt (EI427_08540).
  3-Aminopropiononitrile => gamma-Glutamyl-beta-aminopropiononitrile. 3-Aminopropiononitrile + L-Glutamate <=> gamma-Glutamyl-beta-aminopropiononitrile + H2O (R03971, EC 2.3.2.2). Catalysed by gamma-glutamyltranspeptidase / glutathione hydrolase: ggt.
  Dhurrin => (S)-4-Hydroxymandelonitrile. Dhurrin + H2O <=> (S)-4-Hydroxymandelonitrile + beta-D-Glucose (R10035, EC 3.2.1.21). Catalysed by beta-glucosidase: EI427_10895, EI427_25505.
  Prunasin => Mandelonitrile. Prunasin + H2O <=> Mandelonitrile + D-Glucose (R02558, EC 3.2.1.21). Catalysed by beta-glucosidase: EI427_10895, EI427_25505.
  Amygdalin => Prunasin. Prunasin + D-Glucose <=> Amygdalin + H2O (R02985, EC 3.2.1.21). Catalysed by beta-glucosidase: EI427_10895, EI427_25505.
  Lotaustralin => (2R)-2-Hydroxy-2-methylbutanenitrile. Lotaustralin + H2O <=> (2R)-2-Hydroxy-2-methylbutanenitrile + beta-D-Glucose (R10039, EC 3.2.1.21). Catalysed by beta-glucosidase: EI427_10895, EI427_25505.
  Linamarin => Acetone cyanohydrin. Linamarin + H2O <=> Acetone cyanohydrin + beta-D-Glucose (R10040, EC 3.2.1.21). Catalysed by beta-glucosidase: EI427_10895, EI427_25505.
